Glycogen metabolism in Parasynechococcus marenigrum WH 8102

Class: Glycan biosynthesis. Proteins placed by automatic annotation (unreviewed entries).

Other members. Genes: SYNW0241 (Q7U9L3)
